MapMan bin: Protein translocation > chloroplast > thylakoid membrane Tat translocation system > regulatory STT complex
Species: Solanum tuberosum
Database: MapMan bin assignment (Mercator4 v7, UniTato)
Identifier: 23.1.6.4
Parent bin: Protein translocation > chloroplast > thylakoid membrane Tat translocation system
Child terms with annotated genes: Protein translocation > chloroplast > thylakoid membrane Tat translocation system > regulatory STT complex > regulatory component *(STT1) (1); Protein translocation > chloroplast > thylakoid membrane Tat translocation system > regulatory STT complex > regulatory component *(STT2) (1)

Protein translocation > chloroplast > thylakoid membrane Tat translocation system > regulatory STT complex > regulatory component *(STT1) (1):
- Soltu.DM.09G003980

Protein translocation > chloroplast > thylakoid membrane Tat translocation system > regulatory STT complex > regulatory component *(STT2) (1):
- Soltu.DM.02G005440
